A KEGG organism pathway
Organism: Bradyrhizobium roseum (Prokaryotes > Bacteria > Alphaproteobacteria > Bradyrhizobium)
Derived from the reference map by orthology, which does not show that the pathway is active here.
Only part of this genome's gene assignments is listed here.

## Reactions
  5-Oxopentanoate <=> Glutarate. 5-Oxopentanoate + NAD+ + H2O <=> Glutarate + NADH + H+ (R02401, EC 1.2.1.20). Catalysed by succinate-semialdehyde dehydrogenase / glutarate-semialdehyde dehydrogenase: QUH67_00110, QUH67_29000.
  Crotonoyl-CoA => (S)-3-Hydroxybutanoyl-CoA. (S)-3-Hydroxybutanoyl-CoA <=> Crotonoyl-CoA + H2O (R03026, EC 4.2.1.17). Catalysed by enoyl-CoA hydratase: QUH67_12135; 3-hydroxyacyl-CoA dehydrogenase / enoyl-CoA hydratase / 3-hydroxybutyryl-CoA epimerase: QUH67_03425, QUH67_28715.
  (S)-3-Hydroxybutanoyl-CoA <=> Acetoacetyl-CoA. (S)-3-Hydroxybutanoyl-CoA + NAD+ <=> Acetoacetyl-CoA + NADH + H+ (R01975, EC 1.1.1.35). Catalysed by 3-hydroxyacyl-CoA dehydrogenase / enoyl-CoA hydratase / 3-hydroxybutyryl-CoA epimerase: QUH67_03425, QUH67_28715.
  Acetoacetyl-CoA => Acetyl-CoA. 2 Acetyl-CoA <=> CoA + Acetoacetyl-CoA (R00238, EC 2.3.1.9). Catalysed by acetyl-CoA C-acetyltransferase: QUH67_03015, QUH67_03420, QUH67_09325, QUH67_11215, QUH67_14360, QUH67_20825, QUH67_26105, QUH67_27330, QUH67_28720, QUH67_31945.
  [Dihydrolipoyllysine-residue succinyltransferase] S-glutaryldihydrolipoyllysine => Glutaryl-CoA. Glutaryl-CoA + Enzyme N6-(dihydrolipoyl)lysine <=> CoA + [Dihydrolipoyllysine-residue succinyltransferase] S-glutaryldihydrolipoyllysine (R02571, EC 2.3.1.61). Catalysed by 2-oxoglutarate dehydrogenase E2 component (dihydrolipoamide succinyltransferase): odhB (QUH67_01965).
  Enzyme N6-(dihydrolipoyl)lysine => Enzyme N6-(lipoyl)lysine. Enzyme N6-(dihydrolipoyl)lysine + NAD+ <=> Enzyme N6-(lipoyl)lysine + NADH + H+ (R07618, EC 1.8.1.4). Catalysed by dihydrolipoyl dehydrogenase: lpdA (QUH67_01975), lpdA (QUH67_16995).
  D-Lysine <=> 6-Amino-2-oxohexanoate. D-Lysine + 2-Oxo acid <=> 6-Amino-2-oxohexanoate + D-Amino acid (R02851, EC 2.6.1.21). Catalysed by D-alanine transaminase: QUH67_30485.
  4-Trimethylammoniobutanal => 4-Trimethylammoniobutanoate. 4-Trimethylammoniobutanal + NAD+ + H2O <=> 4-Trimethylammoniobutanoate + NADH + H+ (R03283, EC 1.2.1.3). Catalysed by aldehyde dehydrogenase (NAD+): QUH67_06705, QUH67_26565.

The pathway described above: Lysine degradation - Bradyrhizobium roseum
KEGG pathway bros00310
Class: Metabolism > Amino acid metabolism
